Organism: Rattus norvegicus (translated from human by orthology)
Evidence: text mining, prediction, high-throughput screens or automatic expansion of pathway diagrams; not curated as such by hand

Text-mined or predicted regulation:
Transcription factors without a cited paper, each regulates transcription of [this gene product]: A0A8I5ZMQ8 [HOCOMOCO, JASPAR, PAZAR, DoRothEA confidence C]; A0A8I6AMA1, A6HL66, A6I0N3, A6K2T4, A6KCI3, Bcl11a, Bcl6, Creb1, Crem, Foxj2, Hbp1, Kdm5b, Max, Maz, Mbd2, Mbd3, Myc, Neurod1, Nfatc1, Pax5, Pax6, Rara, Smad5, Sox9, Sp1, Tbp, Tfap2a, Zfx, Zhx2, Zkscan1 [ReMap, DoRothEA confidence D]; A6IHU9 [JASPAR, PAZAR, DoRothEA confidence C]; Atf2, Foxp2 [HOCOMOCO, ReMap, DoRothEA confidence C]; E2f6 [JASPAR, ReMap, DoRothEA confidence C]; Egr1, Esr1, Ets1, Fos, Foxa1, Foxp1, Gata3, Mitf, Tfap2c [PAZAR, DoRothEA confidence D]; Ep300 [ENCODE-distal]; Suz12, Taf1 [ENCODE-proximal]

Target: Gnas
Identifier: Q792G6
Protein name: Neuroendocrine secretory protein 55